L-histidine degradation into L-glutamate in Brevundimonas naejangsanensis

Class: Amino-acid degradation. Proteins placed by automatic annotation (unreviewed entries).

Sub-pathway: N-formimidoyl-L-glutamate from L-histidine
Step 1 of 3: histidine ammonia-lyase (EC 4.3.1.3). Genes: hutH (DA69_06265, A0A172Y575), hutH (D8I30_11515, A0A494RR24)
  L-histidine = trans-urocanate + NH4(+) [RHEA:21232]
Step 2 of 3: urocanate hydratase (EC 4.2.1.49). Genes: hutU (DA69_06260, A0A172Y5E9), hutU (D8I30_11520, A0A494RGW8)
  4-imidazolone-5-propanoate = trans-urocanate + H2O [RHEA:13101]
Step 3 of 3: imidazolonepropionase (EC 3.5.2.7). Genes: hutI (DA69_06245, A0A172Y587), hutI (D8I30_11535, A0A494RLZ3)
  4-imidazolone-5-propanoate + H2O = N-formimidoyl-L-glutamate [RHEA:23660]
